FAD biosynthesis in Fonticella tunisiensis

Class: Cofactor biosynthesis. Proteins placed by automatic annotation (unreviewed entries).

Sub-pathway: FAD from FMN
Step 1 of 1: FAD synthase (EC 2.7.7.2); riboflavin kinase (EC 2.7.1.26). Genes: EDD71_10646 (A0A4R7KQU5)
  FMN + ATP + H(+) = FAD + diphosphate [RHEA:17237]
  riboflavin + ATP = FMN + ADP + H(+) [RHEA:14357]
